Organism: Pyrus bretschneideri
Source: PlantRegMap
Method: promoter scan with the factor's binding motif, no further support

Genes with the motif in their promoter (142):
Pbr018570.1 Pbr010486.1 Pbr030240.1 Pbr028666.1 Pbr029001.1 Pbr009862.1 Pbr032259.1 Pbr036878.1 Pbr035871.1 Pbr030459.1 Pbr027649.1 Pbr027763.1 Pbr002445.1 Pbr033245.1 Pbr025331.1 Pbr009429.1 Pbr037888.1 Pbr000134.1 Pbr022347.2 Pbr009465.1 Pbr002727.1 Pbr018017.1 Pbr042789.1 Pbr002365.1 Pbr027336.1
Pbr033945.1 Pbr039307.2 Pbr041091.1 Pbr025444.1 Pbr009091.1 Pbr004667.1 Pbr017104.1 Pbr022159.1 Pbr010516.1 Pbr037057.1 Pbr016393.1 Pbr028004.1 Pbr000837.1 Pbr033077.1 Pbr035824.2 Pbr000067.1 Pbr040662.1 Pbr039801.1 Pbr024645.1 Pbr011601.1 Pbr013033.1 Pbr002319.1 Pbr036775.1 Pbr015545.1 Pbr026993.1
Pbr042757.1 Pbr036815.1 Pbr022891.1 Pbr029364.1 Pbr001908.1 Pbr042198.1 Pbr033143.1 Pbr040761.1 Pbr031990.1 Pbr036189.1 Pbr010120.1 Pbr019362.1 Pbr022213.1 Pbr033971.1 Pbr024983.1 Pbr017619.1 Pbr035325.1 Pbr037837.1 Pbr022500.1 Pbr014506.1 Pbr025330.1 Pbr014126.2 Pbr011827.1 Pbr004447.1 Pbr000861.1
Pbr004591.1 Pbr025616.1 Pbr007728.1 Pbr039200.1 Pbr026848.1 Pbr026078.1 Pbr032197.1 Pbr028575.2 Pbr008622.1 Pbr000507.1 Pbr032079.1 Pbr003760.2 Pbr015054.1 Pbr006273.1 Pbr015710.1 Pbr022923.1 Pbr039115.1 Pbr014730.1 Pbr014219.1 Pbr001427.1 Pbr024168.1 Pbr020608.1 Pbr015091.1 Pbr021939.1 Pbr015716.1
Pbr027402.1 Pbr005925.1 Pbr025429.1 Pbr018335.1 Pbr031380.1 Pbr016293.1 Pbr031955.1 Pbr016002.1 Pbr014091.1 Pbr003466.1 Pbr039708.1 Pbr021832.2 Pbr032021.1 Pbr015438.2 Pbr025307.1 Pbr029625.1 Pbr019083.1 Pbr016849.1 Pbr027406.1 Pbr004440.1 Pbr008713.1 Pbr035793.1 Pbr031820.1 Pbr042291.1 Pbr020506.1
Pbr030471.1 Pbr005205.2 Pbr035143.1 Pbr026649.1 Pbr034749.1 Pbr037157.1 Pbr030863.1 Pbr027690.1 Pbr037786.1 Pbr034314.1 Pbr023213.1 Pbr029615.1 Pbr027556.1 Pbr021400.1 Pbr005984.1 Pbr030776.1 Pbr004932.1

Regulon: Pbr006330.2 targets
